Ribosome - Brucella suis 1330
KEGG pathway bms03010
Organism: Brucella suis 1330 (Prokaryotes > Bacteria > Alphaproteobacteria > Brucella)
Genes are placed on KEGG's reference pathway by orthology. The organism may not use every step.
Class: Genetic Information Processing > Translation

## Genes
  rpsA (BR0027): ribosomal protein S1 [K02945]
  rpsB (BR1162): ribosomal protein S2 [K02967]
  rpsC (BR1227): ribosomal protein S3 [K02982]
  rpsD (BR0830): ribosomal protein S4 [K02986]
  rpsE (BR1216): ribosomal protein S5 [K02988]
  rpsF (BR0455): ribosomal protein S6 [K02990]
  rpsG (BR1237): ribosomal protein S7 [K02992]
  rpsH (BR1219): ribosomal protein S8 [K02994]
  rpsI (BR0790): ribosomal protein S9 [K02996]
  rpsJ (BR1234): ribosomal protein S10 [K02946]
  rpsK (BR1210): ribosomal protein S11 [K02948]
  rpsL (BR1238): ribosomal protein S12 [K02950]
  rpsM (BR1211): ribosomal protein S13 [K02952]
  rpsN (BR1220): ribosomal protein S14 [K02954]
  rpsO (BR2168): ribosomal protein S15 [K02956]
  rpsP (BR1824): ribosomal protein S16 [K02959]
  rpsQ (BR1224): ribosomal protein S17 [K02961]
  rpsR (BR0454): ribosomal protein S18 [K02963]
  rpsS (BR1229): ribosomal protein S19 [K02965]
  rpsT (BR2185): ribosomal protein S20 [K02968]
  BRA0966: ribosomal protein S21 [K02970]
  rplA (BR1247): ribosomal protein L1 [K02863]
  rplB (BR1230): ribosomal protein L2 [K02886]
  rplC (BR1233): ribosomal protein L3 [K02906]
  rplD (BR1232): ribosomal protein L4 [K02926]
  rplE (BR1221): ribosomal protein L5 [K02931]
  rplF (BR1218): ribosomal protein L6 [K02933]
  rplI (BR0452): ribosomal protein L9 [K02939]
  rplJ (BR1246): ribosomal protein L10 [K02864]
  rplK (BR1248): ribosomal protein L11 [K02867]
  rplL (BR1245): ribosomal protein L7/L12 [K02935]
  rplM (BR0791): ribosomal protein L13 [K02871]
  rplN (BR1223): ribosomal protein L14 [K02874]
  rplO (BR1214): ribosomal protein L15 [K02876]
  rplP (BR1226): ribosomal protein L16 [K02878]
  rplQ (BR1208): ribosomal protein L17 [K02879]
  rplR (BR1217): ribosomal protein L18 [K02881]
  rplS (BR1907): ribosomal protein L19 [K02884]
  rplT (BR2120): ribosomal protein L20 [K02887]
  rplU (BR1850): ribosomal protein L21 [K02888]
  rplV (BR1228): ribosomal protein L22 [K02890]
  rplW (BR1231): ribosomal protein L23 [K02892]
  rplX (BR1222): ribosomal protein L24 [K02895]
  BR1535: ribosomal 5S rRNA E-loop binding protein Ctc/L25/TL5 [K02897]
  rpmA (BR1849): ribosomal protein L27 [K02899]
  rpmB (BR2015): ribosomal protein L28 [K02902]
  rpmC (BR1225): ribosomal protein L29 [K02904]
  rpmD (BR1215): ribosomal protein L30 [K02907]
  rpmE (BR1716): ribosomal protein L31 [K02909]
  rpmF (BR1775): ribosomal protein L32 [K02911]
  rpmG (BRA0609): ribosomal protein L33 [K02913]
  rpmH (BRA1021): ribosomal protein L34 [K02914]
  rpmI (BR2119): ribosomal protein L35 [K02916]
  rpmJ (BR1746): ribosomal protein L36 [K02919]
